# Novobiocin biosynthesis - Bacillus paranthracis
KEGG pathway bpan00401
Organism: Bacillus paranthracis (Prokaryotes > Bacteria > Bacilli > Bacillus)
Genes are placed on KEGG's reference pathway by orthology. The organism may not use every step.
Only part of this genome's gene assignments is listed here.
Class: Metabolism > Biosynthesis of other secondary metabolites

[Reactions]
* L-Tyrosine <=> 3-(4-Hydroxyphenyl)pyruvate. L-Tyrosine + 2-Oxoglutarate <=> 3-(4-Hydroxyphenyl)pyruvate + L-Glutamate (R00734, EC 2.6.1.1, 2.6.1.9). Catalysed by aspartate aminotransferase: aspB (NLJ82_08000); histidinol-phosphate aminotransferase: hisC (NLJ82_07860), hisC (NLJ82_13905).
* Prephenate => 3-(4-Hydroxyphenyl)pyruvate. Prephenate + NAD+ <=> 3-(4-Hydroxyphenyl)pyruvate + CO2 + NADH + H+ (R01728, EC 1.3.1.12). Catalysed by prephenate dehydrogenase: tyrA (NLJ82_13900).
